Dopamine biosynthesis in Nothoprocta pentlandii

Class: Catecholamine biosynthesis. Proteins placed by automatic annotation (unreviewed entries).

Other members. Genes: Th (NOTPEN_R06770, A0A7K7A9G9)
